Malonyl-CoA biosynthesis in Sediminibacillus halophilus

Class: Lipid metabolism. Proteins placed by automatic annotation (unreviewed entries).

Sub-pathway: malonyl-CoA from acetyl-CoA
Step 1 of 1: biotin carboxylase (EC 6.3.4.14). Genes: SAMN05216244_0172 (A0A1G9LLQ3)
  N(6)-biotinyl-L-lysyl-[protein] + hydrogencarbonate + ATP = N(6)-carboxybiotinyl-L-lysyl-[protein] + ADP + phosphate + H(+) [RHEA:13501]
Step 1 of 1: acetyl-CoA carboxytransferase (EC 2.1.3.15). Genes: accD (SAMN05216244_4092, A0A1G9YA94), accA (SAMN05216244_4093, A0A1G9YAK2)
  N(6)-carboxybiotinyl-L-lysyl-[protein] + acetyl-CoA = N(6)-biotinyl-L-lysyl-[protein] + malonyl-CoA [RHEA:54728]
